Gut microbiome atlas model msp_1014: Cyanoamino acid metabolism
Organism: unclassified Prevotella (metagenomic species pangenome msp_1014)
5 reactions.
The model file names no subsystems; reactions are grouped by the subsystem or pathway that their identifiers have in BiGG, VMH, KEGG or MetaCyc, so a group may be only a fragment of its pathway.

- NH3 + L-Glutamate → 2 H2O + H+ + 4-Amino-4-cyanobutanoic acid in the cytosol. gamma-Amino-gamma-cyanobutanoate aminohydrolase (EC 3.5.5.1), no gene assigned.
- H2O + (R)-Amygdalin → D-Glucose + (R)-Prunasin in the cytosol. amygdalin beta-glucosidase (EC 3.2.1.117), no gene assigned.
- H2O + (R)-Prunasin → D-Glucose + Mandelonitrile in the cytosol. (R)-Prunasin beta-D-glucohydrolase (EC 3.2.1.118), no gene assigned.
- NH3 + Alanine → 2 H2O + H+ + alpha-Aminopropiononitrile in the cytosol. alpha-Aminopropiononitrile aminohydrolase (EC 3.5.5.1), no gene assigned.
- NH3 + L-Alanine → 2 H2O + H+ + alpha-Aminopropiononitrile in the cytosol. nitrilase (EC 3.5.5.1), no gene assigned.